ABC transporters - Psychrobacter alimentarius
KEGG pathway pali02010
Organism: Psychrobacter alimentarius (Prokaryotes > Bacteria > other Gammaproteobacteria > Psychrobacter)
The steps and any description are KEGG's general ones. This genome's genes are matched to them by orthology.
Class: Environmental Information Processing > Membrane transport

Interactions and regulation (reference wiring, genes placed by orthology)
Sulfate/Thiosulfate is linked to the complex of A3K91_1380 [cysA] + A3K91_1381 [cysW] + A3K91_1382 [cysU] + A3K91_1383 [cysP] (relation type not given).
Orthophosphate is linked to the complex of A3K91_0112 [pstB] + A3K91_0111 [pstA] + A3K91_0110 [pstC] + A3K91_0109 [pstS] (relation type not given).
Capsular polysaccharide is linked to the complex of A3K91_0416 [kpsM] + A3K91_0417 [kpsT] + A3K91_0418 [kpsE] (relation type not given).
L-Glutamate/L-Aspartate is linked to the complex of A3K91_0386 [gltL] + A3K91_0384 [gltJ] + A3K91_0385 [gltK] + A3K91_0383 [gltI] (relation type not given).
Spermidine/Putrescine is linked to the complex of A3K91_0276 [potA] + A3K91_2411 [potD] (relation type not given).
Fe3+ is linked to the complex of A3K91_0781 [afuC] + A3K91_0780 [afuB] + A3K91_0779 [afuA] (relation type not given).
Molybdate is linked to the complex of A3K91_0761 [modB] + A3K91_1259 [modA] (relation type not given).
L-Cystine is linked to the complex of A3K91_2139 [tcyC] + A3K91_2140 [tcyB] + A3K91_2141 [tcyA] (relation type not given).
Lipoprotein is linked to the complex of A3K91_1834 [lolD] + A3K91_1835 [lolC_E_F] (relation type not given).
Lipopolysaccharide is linked to the complex of A3K91_1498 [lptB] + A3K91_0066 [lptG] + A3K91_0065 [lptF] (relation type not given).
Heme is linked to the complex of A3K91_2355 [ccmA] + A3K91_2354 [ccmB] + A3K91_2353 [ccmC] (relation type not given).
Betaine/Choline/L-Proline is linked to A3K91_1048 [proW] (relation type not given).
L-Lysine/L-Arginine/L-Ornithine is linked to the complex of A3K91_0376 [putative lysine/arginine/ornithine/histidine/octopine transport system permease protein] + A3K91_0372 [putative lysine/arginine/ornithine/histidine/octopine transport system ATP-binding protein] + A3K91_0377 [putative lysine/arginine/ornithine/histidine/octopine transport system permease protein] + A3K91_0374 [putative lysine/arginine/ornithine/histidine/octopine transport system substrate-binding protein]/A3K91_0373 [putative lysine/arginine/ornithine/histidine/octopine transport system substrate-binding protein]/A3K91_0375 [putative lysine/arginine/ornithine/histidine/octopine transport system substrate-binding protein] (relation type not given).
D-Methionine is linked to the complex of A3K91_2347 [metI] + A3K91_2348 [metQ] (relation type not given).
Oligopeptide is linked to the complex of A3K91_0030 [oppF] + A3K91_0029 [oppD] + A3K91_0028 [oppC] + A3K91_0027 [oppB] + A3K91_0026 [oppA] (relation type not given).
Dipeptide/Heme/5-Aminolevulinate is linked to the complex of A3K91_2062 [dppF] + A3K91_2061 [dppD] + A3K91_2060 [dppC] + A3K91_2059 [dppB] + A3K91_2058 [dppA] (relation type not given).
Fe(III)hydroxamate is linked to the complex of A3K91_1218 [fhuD]/A3K91_1566 [fhuD] + A3K91_1219 [fhuB]/A3K91_1567 [fhuB] + A3K91_1565 [fhuC]/A3K91_1217 [fhuC] (relation type not given).
Zinc cation is linked to the complex of A3K91_2586 [znuC] + A3K91_2587 [znuB] + A3K91_2584 [znuA] (relation type not given).

Genes
A3K91_1383: sulfate ABC transporter substrate-binding protein [K02048]
A3K91_1384: Sulfate and thiosulfate binding protein CysP [K23163]
A3K91_1382: Sulfate transport system permease protein CysT [K02046]
A3K91_1381: Sulfate transport system permease protein CysW [K02047]
A3K91_1380: ABC sulfate/thiosulfate transporter, ATPase subunit CysA [K02045; EC 7.3.2.3]
A3K91_1259: Molybdenum ABC transporter, periplasmic molybdenum-binding protein ModA [K02020]
A3K91_0761: Molybdenum transport system permease protein ModB [K02018]
A3K91_0779: Ferric iron ABC transporter, iron-binding protein [K02012]
A3K91_0780: Ferric iron ABC transporter, permease protein [K02011]
A3K91_0781: Ferric iron ABC transporter, ATP-binding protein [K02010; EC 7.2.2.7]
A3K91_2411: Putrescine-binding periplasmic protein [K11069]
A3K91_0276: Spermidine/putrescine import ATP-binding protein PotA [K11072; EC 7.6.2.11]
A3K91_1048: L-proline glycine betaine ABC transport system permease protein ProW [K02001, K02002]
A3K91_0109: Phosphate-binding protein PstS [K02040]
A3K91_0110: Phosphate transport system permease protein PstC [K02037]
A3K91_0111: Phosphate transport system permease protein PstA [K02038]
A3K91_0112: Phosphate import ATP-binding protein PstB [K02036; EC 7.3.2.1]
A3K91_0383: Glutamate Aspartate periplasmic binding protein GltI [K10001]
A3K91_0385: Glutamate Aspartate transport system permease protein GltK [K10002]
A3K91_0384: Glutamate aspartate transport system permease protein GltJ [K10003]
A3K91_0386: Glutamate Aspartate transport ATP-binding protein GltL [K10004; EC 7.4.2.1]
A3K91_2141: amino acid ABC transporter substrate-binding protein [K02424]
A3K91_2140: L-Cystine ABC transporter, permease protein TcyB [K10009]
A3K91_2139: ABC transporter [K10010; EC 7.4.2.1]
A3K91_0374: Amino acid ABC transporter, periplasmic amino acid-binding protein [K23055]
A3K91_0373: Extracellular solute-binding protein family 3 [K23055]
A3K91_0375: Amino acid ABC transporter, periplasmic amino acid-binding protein [K23055]
A3K91_0376: Arginine ABC transporter, permease protein ArtQ [K23056]
A3K91_0377: Amino acid ABC transporter, permease protein [K23057]
A3K91_0372: Histidine ABC transporter, ATP-binding protein HisP [K23058; EC 7.4.2.1]
A3K91_2348: Methionine ABC transporter substrate-binding protein [K02073]
A3K91_2347: Methionine ABC transporter permease protein [K02072]
A3K91_0026: Oligopeptide ABC transporter, periplasmic oligopeptide-binding protein OppA [K15580]
A3K91_0027: peptide ABC transporter permease [K15581]
A3K91_0028: peptide ABC transporter permease [K15582]
A3K91_0029: Oligopeptide transport ATP-binding protein OppD [K15583]
A3K91_0030: Oligopeptide transport ATP-binding protein OppF [K10823]
A3K91_2058: Dipeptide-binding ABC transporter, periplasmic substrate-binding component [K12368]
A3K91_2059: Dipeptide transport system permease protein DppB [K12369]
A3K91_2060: Dipeptide transport system permease protein DppC [K12370]
A3K91_2061: Dipeptide transport ATP-binding protein DppD [K12371]
A3K91_2062: Dipeptide transport ATP-binding protein DppF [K12372]
A3K91_1431: ABC transporter, periplasmic substrate-binding protein [K13893]
A3K91_1429: Oligopeptide transport system permease protein OppB [K13894]
A3K91_1428: Oligopeptide transport system permease protein OppC [K13895]
A3K91_1427: Dipeptide transport ATP-binding protein DppD [K13896]
A3K91_1218: Periplasmic binding protein [K23227]
A3K91_1566: Periplasmic binding protein [K23227]
A3K91_1219: Ferrichrome transport system permease protein FhuB [K23228]
A3K91_1567: Ferrichrome transport system permease protein FhuB [K23228]
A3K91_1565: hypothetical protein [K10829; EC 7.2.2.16]
A3K91_1217: Ferrichrome transport ATP-binding protein FhuC [K10829; EC 7.2.2.16]
A3K91_2584: Zinc ABC transporter, periplasmic-binding protein ZnuA [K09815]
A3K91_2587: Zinc ABC transporter, inner membrane permease protein ZnuB [K09816]
A3K91_2586: Zinc import ATP-binding protein ZnuC [K09817; EC 7.2.2.20]
A3K91_0418: Capsule polysaccharide export inner-membrane protein [K10107]
A3K91_0416: polysialic acid transport protein [K09688]
A3K91_0417: Capsular polysaccharide ABC transporter, ATP-binding protein KpsT [K09689; EC 7.6.2.12]
A3K91_1835: Lipoprotein releasing system transmembrane protein LolC [K09808]
A3K91_1834: Lipoprotein-releasing system ATP-binding protein LolD [K09810; EC 7.6.2.-]
A3K91_2352: cytochrome C biogenesis protein CcmD [K02196]
A3K91_2353: Cytochrome c-type biogenesis protein CcmC [K02195]
A3K91_2354: Heme exporter protein CcmB [K02194]
A3K91_2355: ABC transporter [K02193; EC 7.6.2.5]
A3K91_0065: Inner membrane protein [K07091]
A3K91_0066: Putative Permease [K11720]
A3K91_1498: Cell division transporter, ATP-binding protein FtsE [K06861; EC 7.5.2.5]
A3K91_1021: lipid transporter ATP-binding/permease [K11085; EC 7.5.2.6]
A3K91_0104: ABC transporter ATP-binding protein [K18893]
A3K91_1611: ABC drug efflux transporter [K12541]
A3K91_0663: Macrolide export ATP-binding/permease protein MacB [K05685; EC 7.6.2.-]
A3K91_1568: multidrug transporter membrane component/ATP-binding protein [K06159]
